L-lysine biosynthesis via DAP pathway in Kribbella italica

Class: Amino-acid biosynthesis. Proteins placed by automatic annotation (unreviewed entries).

Sub-pathway: (S)-tetrahydrodipicolinate from L-aspartate
Step 1 of 4: aspartate kinase (EC 2.7.2.4). Genes: HDA39_006473 (A0A7W9JD18)
  L-aspartate + ATP = 4-phospho-L-aspartate + ADP [RHEA:23776]
Step 2 of 4: aspartate-semialdehyde dehydrogenase (EC 1.2.1.11). Genes: asd (HDA39_000424, A0A7W9J1M0), asd (HDA39_006474, A0A7W9JDK8)
  L-aspartate 4-semialdehyde + phosphate + NADP(+) = 4-phospho-L-aspartate + NADPH + H(+) [RHEA:24284]
Step 3 of 4: 4-hydroxy-tetrahydrodipicolinate synthase (EC 4.3.3.7). Genes: dapA (HDA39_001159, A0A7W9J304)
  L-aspartate 4-semialdehyde + pyruvate = (2S,4S)-4-hydroxy-2,3,4,5-tetrahydrodipicolinate + H2O + H(+) [RHEA:34171]
Step 4 of 4: 4-hydroxy-tetrahydrodipicolinate reductase (EC 1.17.1.8). Genes: dapB (HDA39_003935, A0A7W9J7R6)
  (S)-2,3,4,5-tetrahydrodipicolinate + NAD(+) + H2O = (2S,4S)-4-hydroxy-2,3,4,5-tetrahydrodipicolinate + NADH + H(+) [RHEA:35323]
  (S)-2,3,4,5-tetrahydrodipicolinate + NADP(+) + H2O = (2S,4S)-4-hydroxy-2,3,4,5-tetrahydrodipicolinate + NADPH + H(+) [RHEA:35331]
Step 4 of 4: 4-hydroxy-tetrahydrodipicolinate reductase (EC 1.17.1.8). Genes: dapB (HDA39_001135, A0A7W9J2D3)
  (S)-2,3,4,5-tetrahydrodipicolinate + NADP(+) + H2O = (2S,4S)-4-hydroxy-2,3,4,5-tetrahydrodipicolinate + NADPH + H(+) [RHEA:35331]
  (S)-2,3,4,5-tetrahydrodipicolinate + NAD(+) + H2O = (2S,4S)-4-hydroxy-2,3,4,5-tetrahydrodipicolinate + NADH + H(+) [RHEA:35323]

Sub-pathway: LL-2,6-diaminopimelate from (S)-tetrahydrodipicolinate (succinylase route)
Step 1 of 3: 2,3,4,5-tetrahydropyridine-2,6-dicarboxylate N-succinyltransferase (EC 2.3.1.117). Genes: dapD (HDA39_004137, A0A7W9J9I4)
  (S)-2,3,4,5-tetrahydrodipicolinate + succinyl-CoA + H2O = (S)-2-succinylamino-6-oxoheptanedioate + CoA [RHEA:17325]

Sub-pathway: DL-2,6-diaminopimelate from LL-2,6-diaminopimelate
Step 1 of 1: diaminopimelate epimerase (EC 5.1.1.7). Genes: dapF (HDA39_003144, A0A7W9J773)
  (2S,6S)-2,6-diaminopimelate = meso-2,6-diaminopimelate [RHEA:15393]

Sub-pathway: L-lysine from DL-2,6-diaminopimelate
Step 1 of 1: diaminopimelate decarboxylase (EC 4.1.1.20). Genes: lysA (HDA39_003575, A0A7W9J742)
  meso-2,6-diaminopimelate + H(+) = L-lysine + CO2 [RHEA:15101]
